# Inositol phosphate metabolism - Flaviflexus ciconiae
KEGG pathway flh00562
Organism: Flaviflexus ciconiae (Prokaryotes > Bacteria > Actinomycetota > Flaviflexus)
Genes are placed on KEGG's reference pathway by orthology. The organism may not use every step.
Class: Metabolism > Carbohydrate metabolism

Reactions
  1D-myo-Inositol 3-phosphate => myo-Inositol. 1D-myo-Inositol 3-phosphate + H2O <=> myo-Inositol + Orthophosphate (R01187, EC 3.1.3.25). Catalysed by myo-inositol-1(or 4)-monophosphatase: EJ997_00300, EJ997_11710.
  Inositol 1-phosphate => myo-Inositol. Inositol 1-phosphate + H2O <=> myo-Inositol + Orthophosphate (R01185, EC 3.1.3.25). Catalysed by myo-inositol-1(or 4)-monophosphatase: EJ997_00300, EJ997_11710.
  myo-Inositol <=> 2,4,6/3,5-Pentahydroxycyclohexanone. myo-Inositol + NAD+ <=> 2,4,6/3,5-Pentahydroxycyclohexanone + NADH + H+ (R01183, EC 1.1.1.18). Catalysed by myo-inositol 2-dehydrogenase / D-chiro-inositol 1-dehydrogenase: EJ997_04300, iolG (EJ997_04380), EJ997_11845.
  2,4,6/3,5-Pentahydroxycyclohexanone <=> 3D-3,5/4-Trihydroxycyclohexane-1,2-dione. 2,4,6/3,5-Pentahydroxycyclohexanone <=> 3D-3,5/4-Trihydroxycyclohexane-1,2-dione + H2O (R02782, EC 4.2.1.44). Catalysed by inosose dehydratase: EJ997_04385.
  3D-3,5/4-Trihydroxycyclohexane-1,2-dione => 5-Deoxy-D-glucuronate. 3D-3,5/4-Trihydroxycyclohexane-1,2-dione + H2O <=> 5-Deoxy-D-glucuronate (R08603, EC 3.7.1.22). Catalysed by 3D-(3,5/4)-trihydroxycyclohexane-1,2-dione acylhydrolase (decyclizing): iolD (EJ997_04350).
  5-Deoxy-D-glucuronate <=> 2-Deoxy-5-keto-D-gluconic acid (R08503, EC 5.3.1.30). Catalysed by 5-deoxy-glucuronate isomerase: iolB (EJ997_04355).
  2-Deoxy-5-keto-D-gluconic acid => 2-Deoxy-5-keto-D-gluconic acid 6-phosphate. 2-Deoxy-5-keto-D-gluconic acid + ATP <=> 2-Deoxy-5-keto-D-gluconic acid 6-phosphate + ADP (R05661, EC 2.7.1.92). Catalysed by 5-dehydro-2-deoxygluconokinase: iolC (EJ997_04365).
  3-Oxopropanoate => Acetyl-CoA. 3-Oxopropanoate + CoA + NAD+ <=> Acetyl-CoA + CO2 + NADH + H+ (R00705, EC 1.2.1.18, 1.2.1.27). Catalysed by malonate-semialdehyde dehydrogenase (acetylating) / methylmalonate-semialdehyde dehydrogenase: EJ997_04345.
  3-Oxopropanoate => Acetyl-CoA. 3-Oxopropanoate + CoA + NADP+ <=> Acetyl-CoA + CO2 + NADPH + H+ (R00706, EC 1.2.1.18). Catalysed by malonate-semialdehyde dehydrogenase (acetylating) / methylmalonate-semialdehyde dehydrogenase: EJ997_04345.
  Glycerone phosphate => D-Glyceraldehyde 3-phosphate. D-Glyceraldehyde 3-phosphate <=> Glycerone phosphate (R01015, EC 5.3.1.1). Catalysed by triosephosphate isomerase (TIM): EJ997_03850.
  myo-Inositol 4-phosphate => myo-Inositol. myo-Inositol 4-phosphate + H2O <=> myo-Inositol + Orthophosphate (R01186, EC 3.1.3.25). Catalysed by myo-inositol-1(or 4)-monophosphatase: EJ997_00300, EJ997_11710.
  1D-chiro-Inositol <=> 1-Keto-D-chiro-inositol. 1D-chiro-Inositol + NAD+ <=> 1-Keto-D-chiro-inositol + NADH + H+ (R09951, EC 1.1.1.369). Catalysed by myo-inositol 2-dehydrogenase / D-chiro-inositol 1-dehydrogenase: EJ997_04300, iolG, EJ997_11845.
